One subsystem of SRR22360824_bin.21 (ParkinsonLab/Chicken_microbiome), a genome-scale metabolic model of Candidatus Gallimonas gallistercoris: 4 reactions and 4 genes.

1. ATP:L-aspartate 4-phosphotransferase, EC 2.7.2.4
   ATP + L-Aspartate ⇌ ADP + 4-Phospho-L-aspartate  (cytosol)
   Genes: k141_30511_1972_2967

2. L-Aspartate-4-semialdehyde:NADP+ oxidoreductase (phosphorylating), EC 1.2.1.11
   Phosphate + NADP + L-Aspartate4-semialdehyde ⇌ H+ + 4-Phospho-L-aspartate + NADPH  (cytosol)
   Genes: k141_164547_2061_2939

3. L-Homoserine:NAD+ oxidoreductase, EC 1.1.1.3
   H+ + NADH + L-Aspartate4-semialdehyde → NAD + L-Homoserine  (cytosol)
   Genes: k141_196407_9246_10310

4. L-Homoserine:NADP+ oxidoreductase, EC 1.1.1.3
   H+ + NADPH + L-Aspartate4-semialdehyde → NADP + L-Homoserine  (cytosol)
   Genes: k141_42898_2_844

Genes: k141_30511_1972_2967, k141_196407_9246_10310, k141_42898_2_844, k141_164547_2061_2939

Subsystem: L-homoserine biosynthesis